Redox homeostasis > ascorbate-based redox regulation > ascorbate metabolism > ascorbate transporter
Acer truncatum, MapMan bin assignment (PLAZA 5.0)

Identifier: 10.5.6.3
Parent bin: Redox homeostasis > ascorbate-based redox regulation > ascorbate metabolism

Genes assigned to this bin (1):
- Atru.chr5.507
